One subsystem of KBase model GCF_000015265.1, a genome-scale metabolic model of Nocardioides sp. JS614: 3 reactions and 6 genes.
The model file names no subsystems; reactions are grouped by the subsystem or pathway that their identifiers have in BiGG, VMH, KEGG or MetaCyc, so a group may be only a fragment of its pathway.

- Sedoheptulose 1,7-bisphosphate <-> Glycerone-phosphate + D-Erythrose4-phosphate in the cytosol. Sedoheptulose 1,7-bisphosphate D-glyceraldehyde-3-phosphate-lyase (EC 4.1.2.-, 4.1.2.13), encoded by NOCA_RS23495 or NOCA_RS06520.
- D-fructose-6-phosphate + Glyceraldehyde3-phosphate <-> D-Xylulose5-phosphate + D-Erythrose4-phosphate in the cytosol. D-Fructose 6-phosphate:D-glyceraldehyde-3-phosphate glycolaldehyde transferase (EC 2.2.1.1), encoded by NOCA_RS14355 or NOCA_RS22820 or NOCA_RS22825.
- Phosphate + D-fructose-6-phosphate -> H2O + Acetylphosphate + D-Erythrose4-phosphate in the cytosol. D-fructose-6-phosphate D-erythrose-4-phosphate-lyase (adding phosphate; acetyl-phosphate-forming) (EC 4.1.2.22), encoded by NOCA_RS19810.

Genes: NOCA_RS23495, NOCA_RS06520, NOCA_RS19810, NOCA_RS14355, NOCA_RS22820, NOCA_RS22825

Subsystem: Carbon fixation in photosynthetic organisms